# Methane metabolism - Candidatus Chlamydia sanziniae
KEGG pathway csaz00680
Organism: Candidatus Chlamydia sanziniae (Prokaryotes > Bacteria > Chlamydiota > Chlamydia)
Projected from a reference pathway through KEGG orthologs, so not all of it need apply to this organism.
Class: Metabolism > Energy metabolism

Methane is metabolized principally by methanotrophs and methanogens in the global carbon cycle. Methanotrophs consume methane as the only source of carbon, while methanogens produce methane as a metabolic byproduct. Methylotrophs, which are microorganisms that can obtain energy for growth by oxidizing one-carbon compounds, such as methanol and methane, are situated between methanotrophs and methanogens. Methanogens can obtain energy for growth by converting a limited number of substrates to methane under anaerobic conditions. Three types of methanogenic pathways are known: CO2 to methane, methanol to methane, and acetate to methane. Methanogens use 2-mercaptoethanesulfonate (CoM; coenzyme M) as the terminal methyl carrier in methanogenesis and have four enzymes for CoM biosynthesis. Coenzyme B-Coenzyme M heterodisulfide reductase (Hdr), requiring for the final reaction steps of methanogenic pathway, is divided into two types: cytoplasmic HdrABC in most methanogens and membrane-bound HdrED in Methanosarcina species. In methanotrophs and methyltrophs methane is oxidized to form formaldehyde, which is at the diverging point for further oxidation to CO2 for energy source and assimilation for biosynthesis. There are three pathways that convert formaldehyde to C2 or C3 compounds: serine pathway, ribulose monophosphate pathway, and xylulose monophosphate pathway. The first two pathways are found in prokaryotes and the third is found in yeast. As a special case of methylotrophs, various amines can be used as carbon sources in trimethylamine metabolism.

Reactions:
  Glycine => L-Serine. 5,10-Methylenetetrahydrofolate + Glycine + H2O <=> Tetrahydrofolate + L-Serine (R00945, EC 2.1.2.1). Catalysed by glycine hydroxymethyltransferase: Cs308_0145.
  2-Phospho-D-glycerate <=> Phosphoenolpyruvate. 2-Phospho-D-glycerate <=> Phosphoenolpyruvate + H2O (R00658, EC 4.2.1.11). Catalysed by enolase 1/2/3: Cs308_0429.
  Oxaloacetate => (S)-Malate. (S)-Malate + NAD+ <=> Oxaloacetate + NADH + H+ (R00342, EC 1.1.1.37). Catalysed by malate dehydrogenase: Cs308_0650.
  (2R)-3-Sulfolactate => 3-Sulfopyruvate. (2R)-3-Sulfolactate + NAD+ <=> 3-Sulfopyruvate + NADH + H+ (R07136, EC 1.1.1.37). Catalysed by malate dehydrogenase: Cs308_0650.
  Glycerone phosphate <=> D-Fructose 1,6-bisphosphate. D-Fructose 1,6-bisphosphate <=> Glycerone phosphate + D-Glyceraldehyde 3-phosphate (R01068, EC 4.1.2.13). Catalysed by fructose-bisphosphate aldolase, class I: Cs308_0856.
  D-Fructose 6-phosphate => D-Fructose 1,6-bisphosphate. ATP + D-Fructose 6-phosphate <=> ADP + D-Fructose 1,6-bisphosphate (R00756, EC 2.7.1.11). Catalysed by 6-phosphofructokinase 1: Cs308_0776.
  L-Serine => 5,10-Methylenetetrahydromethanopterin. L-Serine + 5,6,7,8-Tetrahydromethanopterin <=> 5,10-Methylenetetrahydromethanopterin + Glycine + H2O (R09099, EC 2.1.2.1). Catalysed by glycine hydroxymethyltransferase: Cs308_0145.
  2-Phospho-D-glycerate <=> 3-Phospho-D-glycerate (R01518, EC 5.4.2.11). Catalysed by 2,3-bisphosphoglycerate-dependent phosphoglycerate mutase: Cs308_0487.
